Gut microbiome atlas model msp_1020: Lysine degradation
Organism: unclassified Lachnospiraceae (metagenomic species pangenome msp_1020)
5 reactions.
The model file names no subsystems; reactions are grouped by the subsystem or pathway that their identifiers have in BiGG, VMH, KEGG or MetaCyc, so a group may be only a fragment of its pathway.

1. L-Lysine carboxy-lyase (rxn00322), EC 4.1.1.18
   L-Lysine + H+ → CO2 + Cadaverine  (cytosol)

2. Butanoyl-CoA:(acceptor) 2,3-oxidoreductase (rxn00868), EC 1.3.1.44, 1.3.99.2
   NADH + H+ + Crotonyl-CoA → NAD + Butyryl-CoA  (cytosol)

3. 4-Trimethylammoniobutanal:NAD+ 1-oxidoreductase (rxn02350), EC 1.2.1.3, 1.2.1.47
   H2O + NAD + 4-Trimethylammoniobutanal → NADH + 2 H+ + gamma-butyrobetaine  (cytosol)

4. 5,10-Methylenetetrahydrofolate:glycine hydroxymethyltransferase (rxn02351), EC 2.1.2.1, 4.1.2.-
   Glycine + 4-Trimethylammoniobutanal ⇌ 3-Hydroxy-N6,N6,N6-trimethyl-L-lysine  (cytosol)

5. D-Lysine:2-oxocarboxylate aminotransferase (rxn11968), EC 2.6.1.21
   D-Lysine + 2-Oxo acid ⇌ H+ + 2-Oxo-6-aminocaproate + D-Amino acid  (cytosol)